Phenylacetate degradation in Caenispirillum bisanense

Class: Aromatic compound metabolism. Proteins placed by automatic annotation (unreviewed entries).

Member: phenylacetate--CoA ligase (EC 6.2.1.30). Genes: SAMN05421508_101127 (A0A286G121)
  2-phenylacetate + ATP + CoA = phenylacetyl-CoA + AMP + diphosphate [RHEA:20956]
